MapMan bin: RNA processing > pre-mRNA splicing > U2-type-intron-specific major spliceosome > U1 small nuclear ribonucleoprotein particle (snRNP) > accessory protein activities > pre-mRNA-processing protein (PRP40C)
Species: Avicennia marina
Database: MapMan bin assignment (PLAZA 5.0)
Identifier: 16.2.1.1.5.5
Parent bin: RNA processing > pre-mRNA splicing > U2-type-intron-specific major spliceosome > U1 small nuclear ribonucleoprotein particle (snRNP) > accessory protein activities

Genes assigned to this bin (1):
- MSTRG.21954
